Organism: Undibacterium parvum DSM 23061, genome GCF_003955735.1 (Betaproteobacteria); 21 of 21 orthologous groups of one pathway present.

- RpsA, Ribosomal protein S1 (COG0539): EJN92_RS13975 (WP_227869551.1, 573 aa)
- RpsB, Ribosomal protein S2 (COG0052): EJN92_RS17480 (WP_126128986.1, 248 aa)
- RpsC, Ribosomal protein S3 (COG0092): EJN92_RS05935 (WP_126126965.1, 278 aa)
- RpsD, Ribosomal protein S4 or related protein (COG0522): EJN92_RS05840 (WP_126126949.1, 207 aa)
- RpsE, Ribosomal protein S5 (COG0098): EJN92_RS05880 (WP_126126955.1, 172 aa)
- RpsF, Ribosomal protein S6 (COG0360): EJN92_RS01245 (WP_126126171.1, 122 aa)
- RpsG, Ribosomal protein S7 (COG0049): EJN92_RS05985 (WP_126126974.1, 156 aa)
- RpsH, Ribosomal protein S8 (COG0096): EJN92_RS05895 (WP_126126958.1, 131 aa)
- RpsI, Ribosomal protein S9 (COG0103): EJN92_RS05745 (WP_126126932.1, 130 aa)
- RpsJ, Ribosomal protein S10 (COG0051): EJN92_RS05970 (WP_126126971.1, 104 aa)
- RpsK, Ribosomal protein S11 (COG0100): EJN92_RS05845 (WP_126126950.1, 134 aa)
- RpsL, Ribosomal protein S12 (COG0048): EJN92_RS05990 (WP_126126975.1, 127 aa)
- RpsM, Ribosomal protein S13 (COG0099): EJN92_RS05850 (WP_126126951.1, 121 aa)
- RpsN, Ribosomal protein S14 (COG0199): EJN92_RS05900 (WP_126126959.1, 101 aa)
- RpsO, Ribosomal protein S15P/S13E (COG0184): EJN92_RS01715 (WP_126126253.1, 89 aa)
- RpsP, Ribosomal protein S16 (COG0228): EJN92_RS15335 (WP_126128624.1, 83 aa)
- RpsQ, Ribosomal protein S17 (COG0186): EJN92_RS05920 (WP_126126962.1, 90 aa)
- RpsR, Ribosomal protein S18 (COG0238): EJN92_RS01235 (WP_126126169.1, 94 aa)
- RpsS, Ribosomal protein S19 (COG0185): EJN92_RS05945 (WP_126126966.1, 91 aa)
- RpsT, Ribosomal protein S20 (COG0268): EJN92_RS17800 (WP_126129044.1, 88 aa)
- RpsU, Ribosomal protein S21 (COG0828): EJN92_RS04005 (WP_005877634.1, 70 aa)

Pathway or system: Ribosome 30S subunit.
